Pathway: Phenylalanine, tyrosine and tryptophan biosynthesis - Candidatus Nanopelagicus hibericus
KEGG pathway nhi00400
Organism: Candidatus Nanopelagicus hibericus (Prokaryotes > Bacteria > Actinomycetota > Nanopelagicus)
The steps and any description are KEGG's general ones. This genome's genes are matched to them by orthology.
Only part of this genome's gene assignments is listed here.
Class: Metabolism > Amino acid metabolism

## Reactions
Chorismate <=> Prephenate (R01715, EC 5.4.99.5). Catalysed by chorismate mutase: B1s21160_03275.
